Siroheme biosynthesis in Winogradskyella sediminis

Class: Porphyrin-containing compound metabolism. Proteins placed by automatic annotation (unreviewed entries).

Sub-pathway: sirohydrochlorin from precorrin-2
Step 1 of 1: precorrin-2 dehydrogenase (EC 1.3.1.76). Genes: SAMN04489797_2080 (A0A1H1TZ59)
  precorrin-2 + NAD(+) = sirohydrochlorin + NADH + 2 H(+) [RHEA:15613]
